Biosynthesis of siderophore group nonribosomal peptides - Streptomyces sp. NL15-2K
KEGG pathway kbu01053
Organism: Streptomyces sp. NL15-2K (Prokaryotes > Bacteria > Actinomycetota > Streptomyces)
The steps and any description are KEGG's general ones. This genome's genes are matched to them by orthology.
Class: Metabolism > Metabolism of terpenoids and polyketides

Reactions:
* 2,3-Dihydroxybenzoate => Enterochelin. 6 ATP + 3 2,3-Dihydroxybenzoate + 3 L-Serine <=> Enterochelin + 6 AMP + 6 Diphosphate (R07644, EC 6.3.2.14). Catalysed by enterobactin synthetase component D / holo-[acyl-carrier protein] synthase: Q4V64_46550; 2,3-dihydroxybenzoate---[aryl-carrier protein] ligase: Q4V64_43905.

Other genes on the map:
* Q4V64_43920: Gfo/Idh/MocA family oxidoreductase [K12241]
* Q4V64_43930: non-ribosomal peptide synthetase [K12240; EC 6.2.1.69]

Compounds on the reference map, across all species:
2,3-Dihydroxybenzoate; Chorismate; Salicylate; Isochorismate; (2S,3S)-2,3-Dihydro-2,3-dihydroxybenzoate; Enterochelin; Vibriobactin; Pyochelin; Yersiniabactin; Mycobactin S; Corynebactin; Myxochelin A; Myxochelin B

Related pathways:
* Phenylalanine, tyrosine and tryptophan biosynthesis
